Organism: Endozoicomonas montiporae. Proteins placed by automatic annotation (unreviewed entries).

Sub-pathway: xanthine from guanine
Step 1 of 1: guanine deaminase (EC 3.5.4.3). Genes: GZ77_13600 (A0A081N4P0)
  guanine + H2O + H(+) = xanthine + NH4(+) [RHEA:14665]

Pathway: guanine degradation (purine metabolism) in Endozoicomonas montiporae.
